Organism: Solanum lycopersicum

Ligands in cell-cell communication lists:
- K4CNR8: listed by PlantPhoneDB; from orthologs

Receptor: K4BLQ8